Integrated stress response (ISR) signaling pathway - Methylobacterium radiotolerans
KEGG pathway mrd04156
Organism: Methylobacterium radiotolerans (Prokaryotes > Bacteria > Alphaproteobacteria > Methylobacterium)
Derived from the reference map by orthology, which does not show that the pathway is active here.
Class: Cellular Processes > Cell growth and death

## Genes
  Mrad2831_5467: heat shock protein Hsp90 [K04079]
  Mrad2831_R0003: tRNA-Met [K14230]
  Mrad2831_R0010: tRNA-Met [K14230]
  Mrad2831_R0018: tRNA-Met [K14230]
  Mrad2831_R0024: tRNA-Met [K14230]
  Mrad2831_R0056: tRNA-Met [K14230]
  Mrad2831_R0079: tRNA-Met [K14230]
  Mrad2831_R0080: tRNA-Met [K14230]
  Mrad2831_R0081: tRNA-Met [K14230]
  Mrad2831_R0082: tRNA-Met [K14230]
  Mrad2831_3919: chaperone protein DnaK [K04043]
  Mrad2831_0534: chaperonin GroEL [K04077; EC 5.6.1.7]
  Mrad2831_2030: ChaC family protein [K07232; EC 4.3.2.7]
